A KEGG organism pathway
Organism: Haliotis rubra (blacklip abalone) (Eukaryotes > Animals > other Protostomes > Mollusks)
Genes are placed on KEGG's reference pathway by orthology. The organism may not use every step.

Genes
* 124265761: uncharacterized protein LOC124265761 isoform X1 [K15411]
* 124258429: insulin-degrading enzyme-like [K01408; EC 3.4.24.56]
* 124259345: LOW QUALITY PROTEIN: insulin-degrading enzyme-like [K01408; EC 3.4.24.56]
* 124278922: tumor necrosis factor receptor superfamily member 6B-like [K05152]
* 124273519: tumor necrosis factor receptor superfamily member 25-like [K05152]
* 124267233: uncharacterized protein LOC124267233 [K06531]
* 124256632: cation-independent mannose-6-phosphate receptor-like [K06564]

The pathway described above: Virion - Herpesvirus - Haliotis rubra (blacklip abalone)
KEGG pathway hrj03266
Class: Genetic Information Processing > Information processing in viruses
